Glycine, serine, alanine, and threonine metabolism in Deinococcus gobiensis I 0
Subsystem of EMBL GEMs Deinococcus gobiensis I 0, a genome-scale metabolic model of Deinococcus gobiensis I 0. It holds 3 reactions and 3 genes.
The model file names no subsystems; reactions are grouped by the subsystem or pathway that their identifiers have in BiGG, VMH, KEGG or MetaCyc, so a group may be only a fragment of its pathway.

1. HSDx, EC 1.1.1.3
   L-Homoserine + NAD+ ⇌ L-Aspartate 4-semialdehyde + H+ + NADH  (cytosol)
   Genes: WP_043801217.1

2. L-allo-Threonine Aldolase, EC 4.1.2.5
   L-Allo-threonine → Acetaldehyde + Glycine  (cytosol)
   Genes: WP_014686100.1 or WP_043801247.1

3. Threonine aldolase, EC 4.1.2.5
   L-Threonine → Acetaldehyde + Glycine  (cytosol)
   Genes: WP_014686100.1 or WP_043801247.1